# Taylorella equigenitalis KLA5

Carbohydrate-active enzymes of this genome, by CAZy family (locus or protein name [GenBank protein]).
Taxonomy ID: 29575
Lineage: cellular organisms; Bacteria; Pseudomonadati; Pseudomonadota; Betaproteobacteria; Burkholderiales; Alcaligenaceae; Taylorella
Glycoside Hydrolases (GH) in 7 proteins; GlycosylTransferases (GT) in 15 proteins; Carbohydrate Esterases (CE) in 1 proteins; Carbohydrate-Binding Modules (CBM) in 3 proteins

GH3 (1): KLA5_04300 (NagZ) [XBA69478.1]
GH23+CBM50+CBM50 (1): KLA5_06490 [XBA69880.1]
GH31 (1): KLA5_06045 [XBA69798.1]
GH102 (1): KLA5_01045 [XBA70302.1]
GH103 (1): KLA5_02595 [XBA70587.1]
GHnc (2): KLA5_04145 [XBA69448.1]; KLA5_03935 (MltG) [XBA69407.1]
GT1 (1): KLA5_02950 [XBA70653.1]
GT4 (3): KLA5_01900 [XBA70457.1]; KLA5_01880 [XBA70453.1]; KLA5_01925 [XBA70462.1]
GT9 (2): KLA5_00260 (WaaC) [XBA70148.1]; KLA5_04095 [XBA69438.1]
GT19 (1): KLA5_03875 (LpxB) [XBA69395.1]
GT28 (1): KLA5_06105 (MurG) [XBA69810.1]
GT30 (1): KLA5_00265 [XBA70149.1]
GT51 (1): KLA5_07085 [XBA69992.1]
GT104 (1): KLA5_02910 (EarP) [XBA70645.1]
GT119 (2): KLA5_06110 (FtsW) [XBA69811.1]; KLA5_00780 (RodA) [XBA70250.1]
GT121 (1): KLA5_05790 [XBA69754.1]
GTnc (1): KLA5_03490 [XBA70755.1]
CE11 (1): KLA5_06075 (LpxC) [XBA69804.1]
CBM50 (2): KLA5_01480 (LysM) [XBA70380.1]; KLA5_04550 [XBA69526.1]